L-isoleucine biosynthesis in Ophiocordyceps unilateralis

Class: Amino-acid biosynthesis. Proteins placed by automatic annotation (unreviewed entries).

Sub-pathway: 2-oxobutanoate from L-threonine
Step 1 of 1: threonine ammonia-lyase (EC 4.3.1.19). Genes: XA68_12725 (A0A2A9PNL8)
  L-threonine = 2-oxobutanoate + NH4(+) [RHEA:22108]

Sub-pathway: L-isoleucine from 2-oxobutanoate
Step 1 of 4: acetolactate synthase (EC 2.2.1.6). Genes: XA68_15161 (A0A2A9P8U8)
  2 pyruvate + H(+) = (2S)-2-acetolactate + CO2 [RHEA:25249]
Step 2 of 4: ketol-acid reductoisomerase (NADP(+)) (EC 1.1.1.86); ketol-acid reductoisomerase [NAD(P)(+)] (EC 1.1.1.383). Genes: XA68_17827 (A0A2A9P498)
  (2R)-2,3-dihydroxy-3-methylbutanoate + NADP(+) = (2S)-2-acetolactate + NADPH + H(+) [RHEA:22068]
  (2R,3R)-2,3-dihydroxy-3-methylpentanoate + NADP(+) = (S)-2-ethyl-2-hydroxy-3-oxobutanoate + NADPH + H(+) [RHEA:13493]
Step 3 of 4: dihydroxy-acid dehydratase (EC 4.2.1.9). Genes: XA68_16894 (A0A2A9P4E1), XA68_16442 (A0A2A9PL07)
  (2R,3R)-2,3-dihydroxy-3-methylpentanoate = (S)-3-methyl-2-oxopentanoate + H2O [RHEA:27694]
  (2R)-2,3-dihydroxy-3-methylbutanoate = 3-methyl-2-oxobutanoate + H2O [RHEA:24809]

Not placed at a step:
Other members. Genes: XA68_17420 (A0A2A9PJM8)
